# Chromatin organisation > histone chaperone activities > HIRA histone chaperone complex > component HIRA

Organism: Zostera marina
Source: MapMan bin assignment (PLAZA 5.0)

Genes assigned to this bin (1):
- Zosma03g17260

Identifier: 12.2.3.1
Parent bin: Chromatin organisation > histone chaperone activities > HIRA histone chaperone complex
